L-arginine biosynthesis in Cricetibacter osteomyelitidis

Class: Amino-acid biosynthesis. Proteins placed by automatic annotation (unreviewed entries).

Sub-pathway: N(2)-acetyl-L-ornithine from L-glutamate
Step 1 of 4: amino-acid N-acetyltransferase (EC 2.3.1.1). Genes: argA (EDC44_10385, A0A4R2T1V4)
  L-glutamate + acetyl-CoA = N-acetyl-L-glutamate + CoA + H(+) [RHEA:24292]
Step 2 of 4: acetylglutamate kinase (EC 2.7.2.8). Genes: argB (EDC44_11934, A0A4R2SXQ2)
  N-acetyl-L-glutamate + ATP = N-acetyl-L-glutamyl 5-phosphate + ADP [RHEA:14629]
Step 3 of 4: N-acetyl-gamma-glutamyl-phosphate reductase (EC 1.2.1.38). Genes: argC (EDC44_11935, A0A4R2SSV3)
  N-acetyl-L-glutamate 5-semialdehyde + phosphate + NADP(+) = N-acetyl-L-glutamyl 5-phosphate + NADPH + H(+) [RHEA:21588]
Step 4 of 4: acetylornithine transaminase (EC 2.6.1.11). Genes: argD (EDC44_10127, A0A4R2T6B0)
  N(2)-acetyl-L-ornithine + 2-oxoglutarate = N-acetyl-L-glutamate 5-semialdehyde + L-glutamate [RHEA:18049]

Sub-pathway: carbamoyl phosphate from bicarbonate
Step 1 of 1: carbamoyl-phosphate synthase (glutamine-hydrolyzing) (EC 6.3.5.5). Genes: carA (EDC44_11021, A0A4R2SZK6)
  hydrogencarbonate + L-glutamine + 2 ATP + H2O = carbamoyl phosphate + L-glutamate + 2 ADP + phosphate + 2 H(+) [RHEA:18633]
  L-glutamine + H2O = L-glutamate + NH4(+) [RHEA:15889]
Step 1 of 1: carbamoyl-phosphate synthase (glutamine-hydrolyzing) (EC 6.3.5.5); carbamoyl-phosphate synthase (ammonia) (EC 6.3.4.16). Genes: carB (EDC44_11026, A0A4R2T035)
  hydrogencarbonate + L-glutamine + 2 ATP + H2O = carbamoyl phosphate + L-glutamate + 2 ADP + phosphate + 2 H(+) [RHEA:18633]
  hydrogencarbonate + NH4(+) + 2 ATP = carbamoyl phosphate + 2 ADP + phosphate + 2 H(+) [RHEA:18029]

Sub-pathway: L-arginine from L-ornithine and carbamoyl phosphate
Step 2 of 3: argininosuccinate synthase (EC 6.3.4.5). Genes: argG (EDC44_10415, A0A4R2TNF6)
  L-citrulline + L-aspartate + ATP = 2-(N(omega)-L-arginino)succinate + AMP + diphosphate + H(+) [RHEA:10932]
Step 3 of 3: argininosuccinate lyase (EC 4.3.2.1). Genes: argH (EDC44_11933, A0A4R2SVU9)
  2-(N(omega)-L-arginino)succinate = fumarate + L-arginine [RHEA:24020]

Not placed at a step:
Other members. Genes: argR (EDC44_101212, A0A4R2TAB9)
